# DNA damage response > nucleotide excision repair (NER) > multi-functional TFIIh complex

Organism: Saccharum spontaneum
Source: MapMan bin assignment (PLAZA 5.0)

DNA damage response > nucleotide excision repair (NER) > multi-functional TFIIh complex > CAK kinase module (13):
- Sspon.01G0027800-2C
- Sspon.01G0046710-1B
- Sspon.06G0002160-2B
- Sspon.06G0002160-3C
- Sspon.06G0002160-4D
- Sspon.07G0008640-1A
- Sspon.07G0008640-2B
- Sspon.07G0008640-3D
- Sspon.07G0024110-1B
- Sspon.07G0024110-2C
- Sspon.08G0013670-1A
- Sspon.08G0013670-2B
- Sspon.08G0013670-3D

DNA damage response > nucleotide excision repair (NER) > multi-functional TFIIh complex > core module (31):
- Sspon.01G0009390-2B
- Sspon.07G0013350-3C
- Sspon.01G0009390-3C
- Sspon.07G0010530-3C
- Sspon.04G0019460-3D
- Sspon.05G0000650-2D
- Sspon.06G0011230-2B
- Sspon.01G0009390-1A
- Sspon.03G0008560-2B
- Sspon.03G0031700-1B
- Sspon.07G0027600-1B
- Sspon.07G0027570-2C
- Sspon.07G0013350-2B
- Sspon.05G0007330-2B
- Sspon.06G0011230-3C
- Sspon.07G0027570-1B
- Sspon.07G0013350-1A
- Sspon.05G0007330-4D
- Sspon.07G0027600-2D
- Sspon.07G0010530-4D
- Sspon.07G0013350-4D
- Sspon.07G0010530-2B
- Sspon.06G0011230-4D
- Sspon.05G0000650-1A
- Sspon.03G0008560-1A
- Sspon.05G0007330-3C
- Sspon.07G0010530-1A
- Sspon.07G0027570-3D
- Sspon.05G0007330-1A
- Sspon.06G0023840-1B
- Sspon.04G0019460-1A

Identifier: 14.6.3
Parent bin: DNA damage response > nucleotide excision repair (NER)
Child terms with annotated genes: DNA damage response > nucleotide excision repair (NER) > multi-functional TFIIh complex > CAK kinase module (13); DNA damage response > nucleotide excision repair (NER) > multi-functional TFIIh complex > core module (31)
